Valine, leucine and isoleucine biosynthesis - Lysinibacillus capsici
KEGG pathway lcap00290
Organism: Lysinibacillus capsici (Prokaryotes > Bacteria > Bacilli > Lysinibacillus)
Genes are placed on KEGG's reference pathway by orthology. The organism may not use every step.
Class: Metabolism > Amino acid metabolism

## Leucine biosynthesis, 2-oxoisovalerate => 2-oxoisocaproate (module M00432, complete in this genome)
1. 3-Methyl-2-oxobutanoic acid + Acetyl-CoA => alpha-Isopropylmalate. alpha-Isopropylmalate + CoA <=> Acetyl-CoA + 3-Methyl-2-oxobutanoic acid + H2O (R01213, EC 2.3.3.13). Catalysed by 2-isopropylmalate synthase: ICJ70_02580, ICJ70_10230.
2. alpha-Isopropylmalate <=> (2R,3S)-3-Isopropylmalate. alpha-Isopropylmalate <=> 2-Isopropylmaleate + H2O (R03968, EC 4.2.1.33). Catalysed by 3-isopropylmalate/(R)-2-methylmalate dehydratase large subunit: leuC (ICJ70_10240); 3-isopropylmalate/(R)-2-methylmalate dehydratase small subunit: leuD (ICJ70_10245). Then: (2R,3S)-3-Isopropylmalate <=> 2-Isopropylmaleate + H2O (R04001, EC 4.2.1.33). Catalysed by 3-isopropylmalate/(R)-2-methylmalate dehydratase large subunit: leuC; 3-isopropylmalate/(R)-2-methylmalate dehydratase small subunit: leuD.
3. (2R,3S)-3-Isopropylmalate => 4-Methyl-2-oxopentanoate. (2R,3S)-3-Isopropylmalate + NAD+ <=> (2S)-2-Isopropyl-3-oxosuccinate + NADH + H+ (R04426, EC 1.1.1.85). Catalysed by 3-isopropylmalate dehydrogenase: leuB (ICJ70_10235). Then: 4-Methyl-2-oxopentanoate + CO2 <=> (2S)-2-Isopropyl-3-oxosuccinate (R01652). Non-enzymatic.

## Valine/isoleucine biosynthesis, pyruvate => valine / 2-oxobutanoate => isoleucine (module M00019, partly present)
1. Pyruvate => (S)-2-Acetolactate. (S)-2-Acetolactate + CO2 <=> 2 Pyruvate (R00226, EC 2.2.1.6). Catalysed by acetolactate synthase I/II/III large subunit: ilvB (ICJ70_10215); acetolactate synthase I/III small subunit: ilvN (ICJ70_10220).
2. (S)-2-Acetolactate <=> 3-Hydroxy-3-methyl-2-oxobutanoic acid (R05071, EC 1.1.1.86). Catalysed by ketol-acid reductoisomerase: ilvC (ICJ70_10225).
3. 3-Hydroxy-3-methyl-2-oxobutanoic acid <=> (R)-2,3-Dihydroxy-3-methylbutanoate. (R)-2,3-Dihydroxy-3-methylbutanoate + NADP+ <=> 3-Hydroxy-3-methyl-2-oxobutanoic acid + NADPH + H+ (R04440, EC 1.1.1.86). Catalysed by ketol-acid reductoisomerase: ilvC.
* Alternative to steps 2-3: (S)-2-Acetolactate => (R)-2,3-Dihydroxy-3-methylbutanoate. (R)-2,3-Dihydroxy-3-methylbutanoate + NADP+ <=> (S)-2-Acetolactate + NADPH + H+ (R04439, EC 1.1.1.86). Catalysed by ketol-acid reductoisomerase: ilvC.
4. (R)-2,3-Dihydroxy-3-methylbutanoate => 3-Methyl-2-oxobutanoic acid. (R)-2,3-Dihydroxy-3-methylbutanoate <=> 3-Methyl-2-oxobutanoic acid + H2O (R04441, EC 4.2.1.9). Catalysed by dihydroxy-acid dehydratase: ilvD (ICJ70_10210).
5. 3-Methyl-2-oxobutanoic acid => L-Valine. Reaction R01214. No gene is listed for this step.
6. New starting compound: 2-Oxobutanoate => (S)-2-Aceto-2-hydroxybutanoate. Pyruvate + 2-Oxobutanoate <=> (S)-2-Aceto-2-hydroxybutanoate + CO2 (R08648, EC 2.2.1.6). Catalysed by acetolactate synthase I/II/III large subunit: ilvB; acetolactate synthase I/III small subunit: ilvN.
7. (S)-2-Aceto-2-hydroxybutanoate <=> (R)-3-Hydroxy-3-methyl-2-oxopentanoate (R05069, EC 1.1.1.86). Catalysed by ketol-acid reductoisomerase: ilvC.
8. (R)-3-Hydroxy-3-methyl-2-oxopentanoate <=> (R)-2,3-Dihydroxy-3-methylpentanoate. (R)-2,3-Dihydroxy-3-methylpentanoate + NADP+ <=> (R)-3-Hydroxy-3-methyl-2-oxopentanoate + NADPH + H+ (R05068, EC 1.1.1.86). Catalysed by ketol-acid reductoisomerase: ilvC.
9. (R)-2,3-Dihydroxy-3-methylpentanoate => (S)-3-Methyl-2-oxopentanoic acid. (R)-2,3-Dihydroxy-3-methylpentanoate <=> (S)-3-Methyl-2-oxopentanoic acid + H2O (R05070, EC 4.2.1.9). Catalysed by dihydroxy-acid dehydratase: ilvD.
10. (S)-3-Methyl-2-oxopentanoic acid => L-Isoleucine. Reaction R02199. No gene is listed for this step.

## Isoleucine biosynthesis, pyruvate => 2-oxobutanoate (module M00535, partly present)
1. Pyruvate => (R)-2-Methylmalate. Reaction R07399. No gene is listed for this step.
2. (R)-2-Methylmalate => 2-Methylmaleate. (R)-2-Methylmalate <=> 2-Methylmaleate + H2O (R03896, EC 4.2.1.35). Catalysed by 3-isopropylmalate/(R)-2-methylmalate dehydratase large subunit: leuC; 3-isopropylmalate/(R)-2-methylmalate dehydratase small subunit: leuD.
3. 2-Methylmaleate => D-erythro-3-Methylmalate. 2-Methylmaleate + H2O <=> D-erythro-3-Methylmalate (R03898, EC 4.2.1.35). Catalysed by 3-isopropylmalate/(R)-2-methylmalate dehydratase large subunit: leuC; 3-isopropylmalate/(R)-2-methylmalate dehydratase small subunit: leuD.
4. D-erythro-3-Methylmalate => 2-Oxobutanoate. 2-Oxobutanoate + CO2 + NADH + H+ <=> D-erythro-3-Methylmalate + NAD+ (R00994, EC 1.1.1.85). Catalysed by 3-isopropylmalate dehydrogenase: leuB.

## Further reactions
* L-Threonine => 2-Oxobutanoate. L-Threonine <=> 2-Oxobutanoate + Ammonia (R00996, EC 4.3.1.19). Catalysed by threonine dehydratase: ilvA (ICJ70_21980).
* 3-Methyl-2-oxobutanoic acid => L-Valine. L-Valine + H2O + NAD+ <=> 3-Methyl-2-oxobutanoic acid + Ammonia + NADH + H+ (R01434, EC 1.4.1.9). Catalysed by leucine dehydrogenase: ICJ70_09600.
* (S)-3-Methyl-2-oxopentanoic acid => L-Isoleucine. L-Isoleucine + NAD+ + H2O <=> (S)-3-Methyl-2-oxopentanoic acid + Ammonia + NADH + H+ (R02196, EC 1.4.1.9). Catalysed by leucine dehydrogenase: ICJ70_09600.
* L-Leucine <=> 4-Methyl-2-oxopentanoate. L-Leucine + H2O + NAD+ <=> 4-Methyl-2-oxopentanoate + Ammonia + NADH + H+ (R01088, EC 1.4.1.9). Catalysed by leucine dehydrogenase: ICJ70_09600.

## Modules complete in this genome
* Leucine biosynthesis, 2-oxoisovalerate => 2-oxoisocaproate (M00432)
